A KEGG organism pathway
Organism: Arachidicoccus soli (Prokaryotes > Bacteria > Bacteroidota > Arachidicoccus)
Projected from a reference pathway through KEGG orthologs, so not all of it need apply to this organism.

Genes
  D6B99_12625: exo-alpha-sialidase [K01186; EC 3.2.1.18]
  D6B99_07800: glycoside hydrolase family 2 protein [K01190; EC 3.2.1.23]
  D6B99_12185: DUF4982 domain-containing protein [K01190; EC 3.2.1.23]
  D6B99_02145: DUF4982 domain-containing protein [K01190; EC 3.2.1.23]
  D6B99_06525: DUF4982 domain-containing protein [K01190; EC 3.2.1.23]
  D6B99_15755: DUF4981 domain-containing protein [K01190; EC 3.2.1.23]
  D6B99_08545: glycoside hydrolase family 2 protein [K01190; EC 3.2.1.23]
  D6B99_08690: DUF4982 domain-containing protein [K01190; EC 3.2.1.23]
  D6B99_03070: DUF4982 domain-containing protein [K01190; EC 3.2.1.23]
  D6B99_12930: beta-galactosidase [K01190; EC 3.2.1.23]
  D6B99_08670: DUF4982 domain-containing protein [K01190; EC 3.2.1.23]
  D6B99_11935: DUF4982 domain-containing protein [K01190; EC 3.2.1.23]
  D6B99_12200: DUF4982 domain-containing protein [K01190; EC 3.2.1.23]
  D6B99_00810: beta-N-acetylhexosaminidase [K12373; EC 3.2.1.52]
  D6B99_05945: beta-hexosaminidase [K12373; EC 3.2.1.52]
  D6B99_14560: hypothetical protein [K12373; EC 3.2.1.52]
  D6B99_16865: N-acetyl-beta-hexosaminidase [K12373; EC 3.2.1.52]
  D6B99_14195: beta-N-acetylhexosaminidase [K12373; EC 3.2.1.52]
  D6B99_12920: beta-hexosaminidase [K12373; EC 3.2.1.52]
  D6B99_12610: beta-N-acetylhexosaminidase [K12373; EC 3.2.1.52]
  D6B99_07745: glycosyl hydrolase [K01191; EC 3.2.1.24]
  D6B99_15765: alpha-mannosidase [K01191; EC 3.2.1.24]
  D6B99_12140: alpha-L-fucosidase [K01206; EC 3.2.1.51]
  D6B99_12210: hypothetical protein [K01206; EC 3.2.1.51]
  D6B99_00860: alpha-L-fucosidase [K01206; EC 3.2.1.51]
  D6B99_05765: hypothetical protein [K01206; EC 3.2.1.51]
  D6B99_08220: hypothetical protein [K01206; EC 3.2.1.51]
  D6B99_07390: hypothetical protein [K01206; EC 3.2.1.51]
  D6B99_15980: alpha-L-fucosidase [K01206; EC 3.2.1.51]
  D6B99_12935: hypothetical protein [K01206; EC 3.2.1.51]
  D6B99_13035: alpha-L-fucosidase [K01206; EC 3.2.1.51]
  D6B99_10720: glycoside hydrolase family 95 protein [K15923; EC 3.2.1.51]
  D6B99_08675: glycoside hydrolase family 95 protein [K15923; EC 3.2.1.51]
  D6B99_12945: alpha-L-fucosidase [K15923; EC 3.2.1.51]
  D6B99_02380: hypothetical protein [K15923; EC 3.2.1.51]
  D6B99_05660: glycosylasparaginase [K01444; EC 3.5.1.26]
  D6B99_01810: glycosyl hydrolase [K01201; EC 3.2.1.45]
  D6B99_01815: glucosylceramidase [K01201; EC 3.2.1.45]
  D6B99_03895: glucosylceramidase [K01201; EC 3.2.1.45]
  D6B99_03920: glycosyl hydrolase [K01201; EC 3.2.1.45]

The pathway described above: Other glycan degradation - Arachidicoccus soli
KEGG pathway ark00511
Class: Metabolism > Glycan biosynthesis and metabolism
